MapMan bin: Nucleotide metabolism > purines > ribonucleotide (RN) anabolism > adenylosuccinate synthase
Species: Oryza sativa Kitaake
Database: MapMan bin assignment (PLAZA 5.0)
Identifier: 6.1.1.10
Parent bin: Nucleotide metabolism > purines > ribonucleotide (RN) anabolism

Genes assigned to this bin (2):
- OsKitaake03g302800
- OsKitaake03g058400
